Two-component system - Enterococcus saigonensis
KEGG pathway esg02020
Organism: Enterococcus saigonensis (Prokaryotes > Bacteria > Bacilli > Enterococcus)
Projected from a reference pathway through KEGG orthologs, so not all of it need apply to this organism.
Class: Environmental Information Processing > Signal transduction

Interactions and regulation (reference wiring, genes placed by orthology):
  Orthophosphate is linked to EsVE80_16650 [phoR] (relation type not given).
  EsVE80_16650 [phoR] activates EsVE80_16640 [phoB1] by phosphorylation.
  Bacitracin/Ramoplanin A2/Vancomycin is linked to EsVE80_09630 [liaS] (relation type not given).
  EsVE80_09630 [liaS] activates EsVE80_09640 [liaR] by phosphorylation.
  EsVE80_09640 [liaR] induces expression of EsVE80_09630 [liaS] and EsVE80_09640 [liaR].
  vicK activates vicR by phosphorylation.
  Oxygen is linked to hpk4 (relation type not given).
  hpk4 activates rrp4 by phosphorylation.
  rrp4 induces expression of EsVE80_04970 [nreA], hpk4 and rrp4.
  EsVE80_03490 [braS] activates EsVE80_03480 [braR] by phosphorylation.
  EsVE80_03480 [braR] induces expression of EsVE80_07770 [bceA] and EsVE80_07780 [bceB].
  ciaH inhibits ciaR.
  ciaR induces expression of ciaR and ciaH.
  EsVE80_15890 [arlS] activates EsVE80_15900 [arlR] by phosphorylation.
  EsVE80_p1-00050 [vanRC] induces expression of vanA, vanH, vanX and EsVE80_15290 [vanY]/EsVE80_p1-00100 [vanY].
  lytS activates lytT by phosphorylation.
  lytT induces expression of EsVE80_06290 [lrgA] and lrgB.
  EsVE80_11220 [agrC] activates agrA by phosphorylation.
  EsVE80_01690 [yesM] activates EsVE80_01700 [yesN] by phosphorylation.

Genes:
  EsVE80_16650: two-component sensor histidine kinase [K07636; EC 2.7.13.3]
  EsVE80_16640: DNA-binding response regulator [K07658]
  pstS2 (EsVE80_08710): phosphate ABC transporter ATP-binding protein [K02040]
  EsVE80_16660: phosphate ABC transporter substrate-binding protein [K02040]
  htrA (EsVE80_20040): serine protease [K04771; EC 3.4.21.107]
  vicK (EsVE80_18840): PAS domain-containing sensor histidine kinase [K07652; EC 2.7.13.3]
  vicR (EsVE80_18850): DNA-binding response regulator [K07668]
  dnaA (EsVE80_25930): chromosomal replication initiator protein DnaA [K02313]
  EsVE80_07770: bacitracin ABC transporter ATP-binding protein [K11631]
  EsVE80_07780: ABC transporter permease [K11632]
  EsVE80_03490: two-component sensor histidine kinase [K19081; EC 2.7.13.3]
  EsVE80_03480: DNA-binding response regulator [K19082]
  dltA (EsVE80_07800): D-alanine--poly(phosphoribitol) ligase subunit 1 [K03367; EC 6.1.1.13]
  dltB (EsVE80_07810): D-alanyl-lipoteichoic acid biosynthesis protein DltB [K03739]
  dltC (EsVE80_07820): D-alanine--poly(phosphoribitol) ligase subunit 2 [K14188; EC 6.1.1.13]
  dltD (EsVE80_07830): D-alanyl-lipoteichoic acid biosynthesis protein DltD [K03740]
  mprF_1 (EsVE80_01800): phosphatidylglycerol lysyltransferase [K14205; EC 2.3.2.3]
  mprF_2 (EsVE80_09970): phosphatidylglycerol lysyltransferase [K14205; EC 2.3.2.3]
  EsVE80_03910: ABC transporter ATP-binding protein [K11635]
  EsVE80_03920: ABC transporter permease [K11636]
  ciaH (EsVE80_20900): two-component sensor histidine kinase [K14982; EC 2.7.13.3]
  ciaR (EsVE80_20890): DNA-binding response regulator [K14983]
  EsVE80_p1-00050: VanR [K18349]
  vanA (EsVE80_p1-00080): VanA [K15739; EC 6.1.2.1]
  vanH (EsVE80_p1-00070): VanH [K18347; EC 1.1.1.-]
  vanX (EsVE80_p1-00090): VanX [K08641; EC 3.4.13.22]
  EsVE80_15290: peptidase M15 [K07260; EC 3.4.17.14]
  EsVE80_p1-00100: VanY [K07260; EC 3.4.17.14]
  EsVE80_15890: two-component sensor histidine kinase [K18940; EC 2.7.13.3]
  EsVE80_15900: DNA-binding response regulator [K18941]
  citC (EsVE80_22500): [Citrate [pro-3S]-lyase] ligase [K01910; EC 6.2.1.22]
  citD (EsVE80_22490): citrate lyase acyl carrier protein [K01646]
  citE (EsVE80_22480): citrate lyase subunit beta [K01644; EC 4.1.3.34]
  citF (EsVE80_22470): putative citrate lyase, alpha subunit [K01643; EC 2.8.3.10]
  citX (EsVE80_22460): citrate lyase holo-ACP synthase [K05964; EC 2.7.7.61]
  citG (EsVE80_22570): putative 2-(5''-triphosphoribosyl)-3'-dephosphocoenzyme-A synthase [K05966; EC 2.4.2.52]
  lytS (EsVE80_06270): sensor protein LytS [K07704; EC 2.7.13.3]
  lytT (EsVE80_06280): sensory transduction protein LytT [K07705]
  EsVE80_06290: murein hydrolase regulator LrgA [K05338]
  lrgB (EsVE80_06300): antiholin-like protein LrgB [K05339]
  EsVE80_11220: hypothetical protein [K07706; EC 2.7.13.3]
  agrA (EsVE80_11230): accessory gene regulator protein [K07707]
  EsVE80_09630: sensor histidine kinase [K11617; EC 2.7.13.3]
  EsVE80_09640: DNA-binding response regulator [K11618]
  EsVE80_09620: membrane protein [K11622]
  hpk4 (EsVE80_04980): sensor histidine kinase [K07683; EC 2.7.13.3]
  rrp4 (EsVE80_04990): DNA-binding response regulator [K07696]
  EsVE80_04970: histidine kinase [K10851]
  glnA (EsVE80_06260): glutamine synthetase [K01915; EC 6.3.1.2]
  rpoN (EsVE80_17270): RNA polymerase sigma-54 factor [K03092]
  EsVE80_01690: two-component sensor histidine kinase [K07718; EC 2.7.13.3]
  EsVE80_01700: DNA-binding response regulator [K07720]
  EsVE80_21310: protein-tyrosine-phosphatase [K25307; EC 3.1.3.48]
  wecB (EsVE80_15080): UDP-N-acetyl glucosamine 2-epimerase [K01791; EC 5.1.3.14]
